Photosynthesis > photophosphorylation > photosystem II > photosynthetic acclimation > regulatory phosphorylation > phosphatase (PPH1/TAP38)
Zoysia japonica ssp. nagirizaki, MapMan bin assignment (PLAZA 5.0)

Identifier: 1.1.1.5.1.3
Parent bin: Photosynthesis > photophosphorylation > photosystem II > photosynthetic acclimation > regulatory phosphorylation

Genes assigned to this bin (1):
- Zjn_sc00021.1.g00710.1.sm.mkhc
